Chorismate biosynthesis in Paenibacillus tianmuensis

Class: Metabolic intermediate biosynthesis. Proteins placed by automatic annotation (unreviewed entries).

Sub-pathway: chorismate from D-erythrose 4-phosphate and phosphoenolpyruvate
Step 2 of 7: 3-dehydroquinate synthase (EC 4.2.3.4). Genes: aroB (SAMN04487970_1001180, A0A1G4P710)
  7-phospho-2-dehydro-3-deoxy-D-arabino-heptonate = 3-dehydroquinate + phosphate [RHEA:21968]
Step 3 of 7: 3-dehydroquinate dehydratase (EC 4.2.1.10). Genes: aroQ (SAMN04487970_10338, A0A1G4SS56)
  3-dehydroquinate = 3-dehydroshikimate + H2O [RHEA:21096]
Step 4 of 7: shikimate dehydrogenase (NADP(+)) (EC 1.1.1.25). Genes: aroE (SAMN04487970_100419, A0A1G4PTF6)
  shikimate + NADP(+) = 3-dehydroshikimate + NADPH + H(+) [RHEA:17737]
Step 5 of 7: shikimate kinase (EC 2.7.1.71). Genes: aroK (SAMN04487970_100586, A0A1G4Q479)
  shikimate + ATP = 3-phosphoshikimate + ADP + H(+) [RHEA:13121]
Step 6 of 7: 3-phosphoshikimate 1-carboxyvinyltransferase (EC 2.5.1.19). Genes: aroA (SAMN04487970_100590, A0A1G4Q3I7)
  3-phosphoshikimate + phosphoenolpyruvate = 5-O-(1-carboxyvinyl)-3-phosphoshikimate + phosphate [RHEA:21256]
Step 7 of 7: chorismate synthase (EC 4.2.3.5). Genes: aroC (SAMN04487970_1001179, A0A1G4P6X9)
  5-O-(1-carboxyvinyl)-3-phosphoshikimate = chorismate + phosphate [RHEA:21020]
